# Pentose and glucuronate interconversions - Bacillus mobilis
KEGG pathway bmob00040
Organism: Bacillus mobilis (Prokaryotes > Bacteria > Bacilli > Bacillus)
The steps and any description are KEGG's general ones. This genome's genes are matched to them by orthology.
Class: Metabolism > Carbohydrate metabolism

Reactions
- UDP-glucose <=> UDP-glucuronate. UDP-glucose + H2O + 2 NAD+ <=> UDP-glucuronate + 2 NADH + 2 H+ (R00286, EC 1.1.1.22). Catalysed by UDPglucose 6-dehydrogenase: MLA2C4_26900.
- D-Glucose 1-phosphate => UDP-glucose. UTP + D-Glucose 1-phosphate <=> Diphosphate + UDP-glucose (R00289, EC 2.7.7.9). Catalysed by UTP--glucose-1-phosphate uridylyltransferase: galU (MLA2C4_25600), galU (MLA2C4_27295).
- D-Ribulose 5-phosphate <=> D-Xylulose 5-phosphate (R01529, EC 5.1.3.1). Catalysed by ribulose-phosphate 3-epimerase: MLA2C4_20175.
- D-Ribulose 1-phosphate <=> Glycerone phosphate + Glycolaldehyde (R12696, EC 4.1.2.17). Catalysed by L-fuculose-phosphate aldolase: MLA2C4_02045.
